Organism: Porphyromonas gingivalis ATCC 33277. Proteins placed by automatic annotation (unreviewed entries).

Sub-pathway: lipid IV(A) from (3R)-3-hydroxytetradecanoyl-[acyl-carrier-protein] and UDP-N-acetyl-alpha-D-glucosamine
Step 2 of 6: UDP-3-O-acyl-N-acetylglucosamine deacetylase (EC 3.5.1.108); 3-hydroxyacyl-[acyl-carrier-protein] dehydratase (EC 4.2.1.59). Genes: lpxC (PGN_2019, B2RME2)
  a UDP-3-O-[(3R)-3-hydroxyacyl]-N-acetyl-alpha-D-glucosamine + H2O = a UDP-3-O-[(3R)-3-hydroxyacyl]-alpha-D-glucosamine + acetate [RHEA:67816]
  a (3R)-hydroxyacyl-[ACP] = a (2E)-enoyl-[ACP] + H2O [RHEA:13097]

Pathway: lipid IV(A) biosynthesis (glycolipid biosynthesis) in Porphyromonas gingivalis ATCC 33277.
